Organism: Malus domestica
Source: MapMan bin assignment (PLAZA 5.0)

Subgroup 1 (8):
MD05G1059600, MD05G1352300, MD09G1112400, MD10G1067700, MD10G1326300, MD11G1102700, MD16G1275400, MD17G1102500

Subgroup 2 (12):
MD07G1222500, MD17G1171200, MD15G1052900, MD15G1444600, MD09G1186300, MD12G1167600, MD04G1154200, MD01G1153500, MD02G1086000, MD15G1213200, MD08G1069100, MD08G1249900

Regulatory protein (7):
MD05G1324700, MD03G1051600, MD04G1174500, MD10G1302500, MD12G1188100, MD11G1053500, MD11G1053700

MapMan bin: Chromatin organisation > post-translational histone modification > PRC1 bifunctional histone ubiquitination and methylation reader complex > associated factors
Identifier: 12.3.6.2
Parent bin: Chromatin organisation > post-translational histone modification > PRC1 bifunctional histone ubiquitination and methylation reader complex
Child terms with annotated genes: Chromatin organisation > post-translational histone modification > PRC1 bifunctional histone ubiquitination and methylation reader complex > associated factors > methylation reader (SHL/EBS) (8); Chromatin organisation > post-translational histone modification > PRC1 bifunctional histone ubiquitination and methylation reader complex > associated factors > methylation reader (Alfin) (12); Chromatin organisation > post-translational histone modification > PRC1 bifunctional histone ubiquitination and methylation reader complex > associated factors > regulatory protein (VAL) (7)
